A KEGG organism pathway
Organism: Empedobacter falsenii (Prokaryotes > Bacteria > Bacteroidota > Empedobacter)
Projected from a reference pathway through KEGG orthologs, so not all of it need apply to this organism.
Only part of this genome's gene assignments is listed here.

[Reaction sequence 1]
Step 1: 5-Phospho-alpha-D-ribose 1-diphosphate <=> 1-(5-Phospho-D-ribosyl)-ATP. 1-(5-Phospho-D-ribosyl)-ATP + Diphosphate <=> ATP + 5-Phospho-alpha-D-ribose 1-diphosphate (R01071, EC 2.4.2.17). Catalysed by ATP phosphoribosyltransferase: FH779_15315.
Step 2: 1-(5-Phospho-D-ribosyl)-ATP => Phosphoribosyl-AMP. 1-(5-Phospho-D-ribosyl)-ATP + H2O <=> Phosphoribosyl-AMP + Diphosphate (R04035, EC 3.6.1.31). Catalysed by phosphoribosyl-AMP cyclohydrolase / phosphoribosyl-ATP pyrophosphohydrolase: hisE (FH779_03035), FH779_15360.
Step 3: Phosphoribosyl-AMP => 5-(5-Phospho-D-ribosylaminoformimino)-1-(5-phosphoribosyl)-imidazole-4-carboxamide. Phosphoribosyl-AMP + H2O <=> 5-(5-Phospho-D-ribosylaminoformimino)-1-(5-phosphoribosyl)-imidazole-4-carboxamide (R04037, EC 3.5.4.19). Catalysed by phosphoribosyl-AMP cyclohydrolase / phosphoribosyl-ATP pyrophosphohydrolase: hisE, FH779_15360.
Step 4: 5-(5-Phospho-D-ribosylaminoformimino)-1-(5-phosphoribosyl)-imidazole-4-carboxamide <=> N-(5'-Phospho-D-1'-ribulosylformimino)-5-amino-1-(5''-phospho-D-ribosyl)-4-imidazolecarboxamide (R04640, EC 5.3.1.16). Catalysed by phosphoribosylformimino-5-aminoimidazole carboxamide ribotide isomerase: hisA (FH779_15345).
Step 5: N-(5'-Phospho-D-1'-ribulosylformimino)-5-amino-1-(5''-phospho-D-ribosyl)-4-imidazolecarboxamide => D-erythro-1-(Imidazol-4-yl)glycerol 3-phosphate. N-(5'-Phospho-D-1'-ribulosylformimino)-5-amino-1-(5''-phospho-D-ribosyl)-4-imidazolecarboxamide + L-Glutamine <=> D-erythro-1-(Imidazol-4-yl)glycerol 3-phosphate + 1-(5'-Phosphoribosyl)-5-amino-4-imidazolecarboxamide + L-Glutamate (R04558, EC 4.3.2.10). Catalysed by imidazole glycerol-phosphate synthase subunit HisF: hisF (FH779_15355); imidazole glycerol-phosphate synthase subunit HisH: hisH (FH779_15335).
Step 6: D-erythro-1-(Imidazol-4-yl)glycerol 3-phosphate => 3-(Imidazol-4-yl)-2-oxopropyl phosphate. D-erythro-1-(Imidazol-4-yl)glycerol 3-phosphate <=> 3-(Imidazol-4-yl)-2-oxopropyl phosphate + H2O (R03457, EC 4.2.1.19). Catalysed by imidazoleglycerol-phosphate dehydratase / histidinol-phosphatase: hisB (FH779_15330).
Step 7: 3-(Imidazol-4-yl)-2-oxopropyl phosphate <=> L-Histidinol phosphate. L-Histidinol phosphate + 2-Oxoglutarate <=> 3-(Imidazol-4-yl)-2-oxopropyl phosphate + L-Glutamate (R03243, EC 2.6.1.9). Catalysed by histidinol-phosphate aminotransferase: hisC (FH779_15325).
Step 8: L-Histidinol phosphate => L-Histidinol. L-Histidinol phosphate + H2O <=> L-Histidinol + Orthophosphate (R03013, EC 3.1.3.15). Catalysed by imidazoleglycerol-phosphate dehydratase / histidinol-phosphatase: hisB.
Step 9: L-Histidinol => L-Histidinal. L-Histidinol + NAD+ <=> L-Histidinal + NADH + H+ (R03012, EC 1.1.1.23). Catalysed by histidinol dehydrogenase: hisD (FH779_15320).
Step 10: L-Histidinal => L-Histidine. L-Histidinal + H2O + NAD+ <=> L-Histidine + NADH + H+ (R01163, EC 1.1.1.23). Catalysed by histidinol dehydrogenase: hisD.

[Reaction sequence 2 (genes listed for only part of it)]
Step 1: L-Histidine => Urocanate. L-Histidine <=> Urocanate + Ammonia (R01168, EC 4.3.1.3). Catalysed by histidine ammonia-lyase: FH779_11755, hutH (FH779_15070).
Step 2: Urocanate => 4-Imidazolone-5-propanoate. 4-Imidazolone-5-propanoate <=> Urocanate + H2O (R02914, EC 4.2.1.49). Catalysed by urocanate hydratase: FH779_15085.
Step 3: 4-Imidazolone-5-propanoate => N-Formimino-L-glutamate. 4-Imidazolone-5-propanoate + H2O <=> N-Formimino-L-glutamate (R02288, EC 3.5.2.7). Catalysed by imidazolonepropionase: FH779_12795.
Step 4: N-Formimino-L-glutamate => N-Formyl-L-glutamate. Reaction R02286.
Step 5: N-Formyl-L-glutamate => L-Glutamate. Reaction R00525.
Alternative to steps 4-5: N-Formimino-L-glutamate => L-Glutamate. N-Formimino-L-glutamate + H2O <=> L-Glutamate + Formamide (R02285, EC 3.5.3.8). Catalysed by formiminoglutamase: hutG (FH779_14885).

[Further reactions]
Imidazole-4-acetaldehyde => Imidazole-4-acetate. Imidazole-4-acetaldehyde + NAD+ + H2O <=> Imidazole-4-acetate + NADH + H+ (R04065, EC 1.2.1.3). Catalysed by aldehyde dehydrogenase (NAD+): FH779_08560.

This pathway is Histidine metabolism - Empedobacter falsenii.
KEGG pathway efal00340
Class: Metabolism > Amino acid metabolism

[Modules complete in this genome]
Histidine biosynthesis, PRPP => histidine (M00026)
Histidine degradation, histidine => N-formiminoglutamate => glutamate (M00045)
